# Lysine biosynthesis - Aerococcus sanguinicola
KEGG pathway asan00300
Organism: Aerococcus sanguinicola (Prokaryotes > Bacteria > Bacilli > Aerococcus)
Projected from a reference pathway through KEGG orthologs, so not all of it need apply to this organism.
Class: Metabolism > Amino acid metabolism

[Lysine biosynthesis, DAP dehydrogenase pathway, aspartate => lysine (module M00526, complete in this genome)]
Step 1: L-Aspartate => 4-Phospho-L-aspartate. ATP + L-Aspartate <=> ADP + 4-Phospho-L-aspartate (R00480, EC 2.7.2.4). Catalysed by aspartate kinase: AWM72_00360.
Step 2: 4-Phospho-L-aspartate => L-Aspartate 4-semialdehyde. L-Aspartate 4-semialdehyde + Orthophosphate + NADP+ <=> 4-Phospho-L-aspartate + NADPH + H+ (R02291, EC 1.2.1.11). Catalysed by aspartate-semialdehyde dehydrogenase: AWM72_01890.
Step 3: L-Aspartate 4-semialdehyde => (2S,4S)-4-Hydroxy-2,3,4,5-tetrahydrodipicolinate. L-Aspartate 4-semialdehyde + Pyruvate <=> (2S,4S)-4-Hydroxy-2,3,4,5-tetrahydrodipicolinate + H2O (R10147, EC 4.3.3.7). Catalysed by 4-hydroxy-tetrahydrodipicolinate synthase: AWM72_02275.
Step 4: (2S,4S)-4-Hydroxy-2,3,4,5-tetrahydrodipicolinate => 2,3,4,5-Tetrahydrodipicolinate. 2,3,4,5-Tetrahydrodipicolinate + NAD+ + H2O <=> (2S,4S)-4-Hydroxy-2,3,4,5-tetrahydrodipicolinate + NADH + H+ (R04198, EC 1.17.1.8). Catalysed by 4-hydroxy-tetrahydrodipicolinate reductase: AWM72_01115. Alternatively: 2,3,4,5-Tetrahydrodipicolinate + NADP+ + H2O <=> (2S,4S)-4-Hydroxy-2,3,4,5-tetrahydrodipicolinate + NADPH + H+ (R04199, EC 1.17.1.8). Catalysed by 4-hydroxy-tetrahydrodipicolinate reductase: AWM72_01115.
Step 5: 2,3,4,5-Tetrahydrodipicolinate => L-2-Amino-6-oxoheptanedioate. L-2-Amino-6-oxoheptanedioate <=> 2,3,4,5-Tetrahydrodipicolinate + H2O (R04336). Non-enzymatic.
Step 6: L-2-Amino-6-oxoheptanedioate <=> meso-2,6-Diaminoheptanedioate. meso-2,6-Diaminoheptanedioate + NADP+ + H2O <=> L-2-Amino-6-oxoheptanedioate + Ammonia + NADPH + H+ (R02755, EC 1.4.1.16). Catalysed by diaminopimelate dehydrogenase: AWM72_07700.
Step 7: meso-2,6-Diaminoheptanedioate => L-Lysine. meso-2,6-Diaminoheptanedioate <=> L-Lysine + CO2 (R00451, EC 4.1.1.20). Catalysed by diaminopimelate decarboxylase: AWM72_07695.

[Lysine biosynthesis, succinyl-DAP pathway, aspartate => lysine (module M00016, partly present)]
Step 1: L-Aspartate => 4-Phospho-L-aspartate. Reaction R00480 (AWM72_00360), as in step 1 of module M00526.
Step 2: 4-Phospho-L-aspartate => L-Aspartate 4-semialdehyde. Reaction R02291 (AWM72_01890), as in step 2 of module M00526.
Step 3: L-Aspartate 4-semialdehyde => (2S,4S)-4-Hydroxy-2,3,4,5-tetrahydrodipicolinate. Reaction R10147 (AWM72_02275), as in step 3 of module M00526.
Step 4: (2S,4S)-4-Hydroxy-2,3,4,5-tetrahydrodipicolinate => 2,3,4,5-Tetrahydrodipicolinate. Reaction R04198 (AWM72_01115), as in step 4 of module M00526. Alternatively: Reaction R04199 (AWM72_01115), as in step 4 of module M00526.
Step 5: 2,3,4,5-Tetrahydrodipicolinate => N-Succinyl-2-L-amino-6-oxoheptanedioate. Reaction R04365. No gene is listed for this step.
Step 6: N-Succinyl-2-L-amino-6-oxoheptanedioate <=> N-Succinyl-LL-2,6-diaminoheptanedioate. N-Succinyl-LL-2,6-diaminoheptanedioate + 2-Oxoglutarate <=> N-Succinyl-2-L-amino-6-oxoheptanedioate + L-Glutamate (R04475, EC 2.6.1.17). Catalysed by acetylornithine/N-succinyldiaminopimelate aminotransferase: AWM72_08965.
Step 7: N-Succinyl-LL-2,6-diaminoheptanedioate => LL-2,6-Diaminoheptanedioate. N-Succinyl-LL-2,6-diaminoheptanedioate + H2O <=> Succinate + LL-2,6-Diaminoheptanedioate (R02734, EC 3.5.1.18). Catalysed by succinyl-diaminopimelate desuccinylase: AWM72_02925, AWM72_03545, AWM72_08820.
Step 8: LL-2,6-Diaminoheptanedioate <=> meso-2,6-Diaminoheptanedioate. Reaction R02735. No gene is listed for this step.
Step 9: meso-2,6-Diaminoheptanedioate => L-Lysine. Reaction R00451 (AWM72_07695), as in step 7 of module M00526.

[Further reactions]
  N-Acetyl-L-2-amino-6-oxopimelate => N6-Acetyl-LL-2,6-diaminoheptanedioate. N6-Acetyl-LL-2,6-diaminoheptanedioate + 2-Oxoglutarate <=> N-Acetyl-L-2-amino-6-oxopimelate + L-Glutamate (R04467, EC 2.6.1.-). Catalysed by aminotransferase: AWM72_05265.
  UDP-N-acetylmuramoyl-L-alanyl-gamma-D-glutamyl-meso-2,6-diaminopimelate => UDP-N-acetylmuramoyl-L-alanyl-D-glutamyl-6-carboxy-L-lysyl-D-alanyl-D-alanine. ATP + UDP-N-acetylmuramoyl-L-alanyl-gamma-D-glutamyl-meso-2,6-diaminopimelate + D-Alanyl-D-alanine <=> ADP + Orthophosphate + UDP-N-acetylmuramoyl-L-alanyl-D-glutamyl-6-carboxy-L-lysyl-D-alanyl-D-alanine (R04617, EC 6.3.2.10). Catalysed by UDP-N-acetylmuramoyl-tripeptide--D-alanyl-D-alanine ligase: AWM72_05345.
  L-Homoserine <=> L-Aspartate 4-semialdehyde. L-Homoserine + NAD+ <=> L-Aspartate 4-semialdehyde + NADH + H+ (R01773, EC 1.1.1.3). Catalysed by homoserine dehydrogenase: AWM72_07385.
  L-Homoserine <=> L-Aspartate 4-semialdehyde. L-Homoserine + NADP+ <=> L-Aspartate 4-semialdehyde + NADPH + H+ (R01775, EC 1.1.1.3). Catalysed by homoserine dehydrogenase: AWM72_07385.

[Modules complete in this genome]
  Lysine biosynthesis, DAP dehydrogenase pathway, aspartate => lysine (M00526)
